Organism: Flammeovirga pectinis. Proteins placed by automatic annotation (unreviewed entries).

Sub-pathway: L-glutamate 5-semialdehyde from L-glutamate
Step 1 of 2: glutamate 5-kinase (EC 2.7.2.11). Genes: proB (EI427_24465, A0A3Q9FVH3)
  L-glutamate + ATP = L-glutamyl 5-phosphate + ADP [RHEA:14877]
Step 2 of 2: glutamate-5-semialdehyde dehydrogenase (EC 1.2.1.41). Genes: proA (EI427_24460, A0A3S9PAY9)
  L-glutamate 5-semialdehyde + phosphate + NADP(+) = L-glutamyl 5-phosphate + NADPH + H(+) [RHEA:19541]

Sub-pathway: L-proline from L-glutamate 5-semialdehyde
Step 1 of 1: pyrroline-5-carboxylate reductase (EC 1.5.1.2). Genes: proC (EI427_19120, A0A3S9P7R1)
  L-proline + NADP(+) = (S)-1-pyrroline-5-carboxylate + NADPH + 2 H(+) [RHEA:14109]
  L-proline + NAD(+) = (S)-1-pyrroline-5-carboxylate + NADH + 2 H(+) [RHEA:14105]

Not placed at a step:
Other members. Genes: rocD (EI427_04470, A0A3S9P8J2)

Pathway: L-proline biosynthesis (amino-acid biosynthesis) in Flammeovirga pectinis.
